Organism: Cadophora malorum. Proteins placed by automatic annotation (unreviewed entries).

Sub-pathway: alpha-D-mannose 1-phosphate from D-fructose 6-phosphate
Step 1 of 2: mannose-6-phosphate isomerase (EC 5.3.1.8). Genes: PMI1 (IFR04_006305, A0A8H7WAV8), IFR04_000361 (A0A8H7WKD5)
  D-mannose 6-phosphate = D-fructose 6-phosphate [RHEA:12356]
Step 2 of 2: phosphomannomutase (EC 5.4.2.8). Genes: PMM1 (IFR04_011871, A0A8H7T8D9)
  alpha-D-mannose 1-phosphate = D-mannose 6-phosphate [RHEA:11140]

Sub-pathway: GDP-alpha-D-mannose from alpha-D-mannose 1-phosphate (GTP route)
Step 1 of 1: mannose-1-phosphate guanylyltransferase (EC 2.7.7.13). Genes: MPG1 (IFR04_000567, A0A8H8BWL9)
  alpha-D-mannose 1-phosphate + GTP + H(+) = GDP-alpha-D-mannose + diphosphate [RHEA:15229]

Pathway: GDP-alpha-D-mannose biosynthesis (nucleotide-sugar biosynthesis) in Cadophora malorum.
